Mycobactin biosynthesis in Tsukamurella sputi

Class: Siderophore biosynthesis. Proteins placed by automatic annotation (unreviewed entries).

Other members. Genes: FK268_22455 (A0A5C5RI67), FK268_19440 (A0A5C5RJ03), FK268_10560 (A0A5C5RMA5), FK268_12215 (A0A5C5RPD2)
